MapMan bin: Redox homeostasis > thiol-based redox regulation > peroxiredoxin activities > atypical 2-Cys peroxiredoxin (PrxQ)
Species: Lolium perenne
Database: MapMan bin assignment (PLAZA 5.0)
Identifier: 10.4.2.2
Parent bin: Redox homeostasis > thiol-based redox regulation > peroxiredoxin activities

Genes assigned to this bin (1):
- V3.Lp_chr7_0.1G1738
